S-adenosyl-L-methionine cycle II

Organism: Chromochloris zofingiensis
Source: CzofingiensisCyc enzyme list, placed on PMN pathways by enzyme name (computationally predicted pathway/genome database)

Steps:
1. ATP + L-methionine + H2O => S-adenosyl-L-methionine + phosphate + diphosphate (EC 2.5.1.6; S-ADENMETSYN-RXN)
   enzyme: methionine adenosyltransferase, encoded by Cz15g18200, Cz05g24030
   follows step 4
2. S-adenosyl-L-methionine + a demethylated methyl acceptor => S-adenosyl-L-homocysteine + a methylated methyl acceptor + H+ (EC 2.1.1; RXN-7605)
   no enzyme is linked to this step in the database
3. S-adenosyl-L-homocysteine + H2O => L-homocysteine + adenosine (EC 3.3.1.1; ADENOSYLHOMOCYSTEINASE-RXN)
   enzyme: adenosylhomocysteinase, encoded by Cz01g01020
4. 5-methyltetrahydropteroyl tri-L-glutamate + L-homocysteine => tetrahydropteroyl tri-L-glutamate + L-methionine (EC 2.1.1.14; HOMOCYSMET-RXN)
   enzyme: methionine synthase, encoded by Cz15g06080, Cz15g06070, Cz05g29120
   enzyme: cobalamin-independent homocysteine transmethylase, encoded by Cz11g24160

Genes (7): Cz15g18200, Cz05g24030, Cz01g01020, Cz15g06080, Cz15g06070, Cz11g24160, Cz05g29120

Identifier: PWY-5041
Synonyms: activated methyl cycle; SAM cycle
Pathway class: S-adenosyl-L-methionine Biosynthesis
Evidence in the reference record: computational

Summary (from the reference record of this pathway):
About 20% of methionine is used as a building block of proteins, and the rest of the methionine pool is converted to S-adenosyl-L-methionine (SAM) which is a methyl donor used for many cellular transmethylation reactions. Utilization of the methyl group of SAM is coupled by recycling of the homocysteinyl moiety and regeneration of methionine via the S-adenosyl-L-methionine cycle II (SAM cycle), also known as the activated methyl cycle. Within the SAM cycle, upon donating the methyl group, SAM is converted to S-adenosyl-L-homocysteine (SAH). SAH is then hydrolyzed to homocysteine by SAH hydrolase. The SAH hydrolase reaction is reversible and the equilibrium favors the synthesis of SAH not the hydrolysis of SAH. Thus removal of the hydrolysis products, homocysteine and adenosine, is critical to continual the SAM cycle, which is achieved by metabolizing homocysteine to methione via methione synthase. SAM is then regenerated from methionine to finish the cycle. The pathway is believed to occur universally in many organisms and is located in the cytosol[PMID 15024005]. The SAM cycle was shown to operate in young tea leaves where caffeine biosynthesis also occurs. The methyl group donated by SAM and the adenosine released from SAH were both incorporated to caffeine [PMID 11418110]. The methyl group is used in the three N-methylation steps of caffeine biosynthesis, whereas adenosine is one of the sources of the purine ring of caffeine.
